chorismate biosynthesis from 3-dehydroquinate

Organism: Zea mays Ki11
Source: MaizeGDB_E2P2_Ki11 E2P2 pathway table (computationally predicted pathway/genome database)

Identifier: PWY-6163
Pathway class: Chorismate Biosynthesis
Linked pathways: 3-dehydroquinate -> 3-dehydroquinate biosynthesis I
Evidence in the reference record: experimental

Summary (from the reference record of this pathway):
Background In this pathway chorismate is synthesized from 3-dehydroquinate. The pathway is found in prokaryotes (both bacteria and archaea) and several eukaryotes, including ascomycete fungi, apicomplexans, plants and algae [PMID 16963634]. However, it's starting point, 3-dehydroquinate, can be synthesized in different routes. In most microorganisms it is synthesized from D-erythrose 4-phosphate (see 3-dehydroquinate biosynthesis I), but the methanogens of the Euryarchaeota phylum utilize an alternative route [PMID 15182204] (see 3-dehydroquinate biosynthesis II (archaea)). Chorismate is an intermediate in the synthesis of the three aromatic amino acids: L-phenylalanine, L-tyrosine and L-tryptophan. These amino acids serve as substrates in other pathways for secondary metabolites such as alkaloids, flavonoids, lignin, coumarin, indole derivatives and other phenolic compounds [PMID 22296303]. Shikimate is an important intermediate in the chorismate biosynthetic pathway. It was first isolated from Japanese star anise. Shikimate is used for the production of some antiviral drugs used to halt the spread of the flu virus, but as a biosynthetic intermediate, it is usually not found in high concentrations in organisms. Shikimate can be easily harvested from the needles of several species of pine trees, and biosynthetic pathways in Escherichia coli have been enhanced to obtain sufficient amounts of the metabolite for commercial use. About this Pathway 3-deoxy-d-arabino-heptulosonate 7-phosphate synthase (DAHP synthase) catalyzes the condensation of phosphoenolpyruvate and D-erythrose 4-phosphate to form 3-deoxy-D-arabino-heptulosonate 7-phosphate (DAHP). It is a crucial enzyme that controls flux through the chorismate pathway in plants [PMID 22296303]. Three different isoforms of the enzyme encoded by aroF, aroG and aroH are expressed in Escherichia coli and these enzymes are subject to feedback inhibition by the aromatic amino acids produced [PMID 4884590]. 3-dehydroquinate synthase catalyzes the transformation of DAHP to 3-dehydroquinate (DHQ). While this reaction requires NAD as a cofactor, there is no net use of NAD as the reaction regenerates it. 3-dehydroquinate dehydratase hydrolyzes DHQ to 3-dehydroshikimate which is subsequently reduced to shikimate by shikimate dehydrogenase. Shikimate kinase catalyzes the fifth reaction in chorismate biosynthesis. The kinase forms a complex with the bifunctional DAHP synthase-chorismate mutase enzyme. The complex may serve as a regulatory unit [PMID 170268]. 5-enolpyruvoylshikimate-3-phosphate synthase catalyzes the penultimate step in chorismate biosynthesis. The synthase is activated by ammonium ions and exhibits allosteric behavior. Glyphosate (N-phosphonomethyl glycine) acts as a competitive inhibitor with respect to PEP and as a partial uncompetitive inhibitor with respect to shikimate 3-P [PMID 3111378, 7744055, 7589547]. Chorismate synthase acts in the shikimate pathway. It catalyses the conversion of 5-enolpyruvylshikimate 3-phosphate into chorismate, the key branch-point intermediate in aromatic biosynthesis.

Steps:
1. 3-dehydroquinate => H2O + 3-dehydroshikimate (EC 4.2.1.10; 3-DEHYDROQUINATE-DEHYDRATASE-RXN)
   no enzyme is linked to this step in the database
2. H+ + 3-dehydroshikimate + NADPH => shikimate + NADP+ (EC 1.1.1.25; SHIKIMATE-5-DEHYDROGENASE-RXN)
   enzyme: shikimate dehydrogenase (NADP(+)), encoded by Zm00030ab132300, Zm00030ab137680, Zm00030ab414060
3. shikimate + ATP => H+ + shikimate 3-phosphate + ADP (EC 2.7.1.71; SHIKIMATE-KINASE-RXN)
   enzyme: shikimate kinase, encoded by Zm00030ab068660, Zm00030ab195550, Zm00030ab256610
4. shikimate 3-phosphate + phosphoenolpyruvate => 5-enolpyruvoyl-shikimate 3-phosphate + phosphate (EC 2.5.1.19; 2.5.1.19-RXN)
   enzyme: 3-phosphoshikimate 1-carboxyvinyltransferase, encoded by Zm00030ab380880
5. 5-enolpyruvoyl-shikimate 3-phosphate => phosphate + chorismate (EC 4.2.3.5; CHORISMATE-SYNTHASE-RXN)
   enzyme: chorismate synthase, encoded by Zm00030ab011260, Zm00030ab401070

Genes (9): Zm00030ab132300, Zm00030ab137680, Zm00030ab414060, Zm00030ab068660, Zm00030ab195550, Zm00030ab256610, Zm00030ab380880, Zm00030ab011260, Zm00030ab401070
